# Cell wall organisation > pectin > homogalacturonan > biosynthesis

Organism: Lotus japonicus
Source: MapMan bin assignment (MapMan store resource 543)

Cell wall organisation > pectin > homogalacturonan > biosynthesis > GAUT1:GAUT7 galacturonosyltransferase heterodimer (3):
- lotjagi1g1v0461800
- lotjagi1g1v0466400
- lotjagi3g1v0374000

Cell wall organisation > pectin > homogalacturonan > biosynthesis > methyltransferase (QUA) (2):
- lotjagi1g1v0468100
- lotjagi3g1v0376800

Cell wall organisation > pectin > homogalacturonan > biosynthesis > methyltransferase (CGR) (3):
- lotjagi4g1v0091900
- lotjagi5g1v0037800
- lotjagi6g1v0345400

Identifier: 21.3.1.1
Parent bin: Cell wall organisation > pectin > homogalacturonan
Child terms with annotated genes: Cell wall organisation > pectin > homogalacturonan > biosynthesis > GAUT1:GAUT7 galacturonosyltransferase heterodimer (3); Cell wall organisation > pectin > homogalacturonan > biosynthesis > methyltransferase (QUA) (2); Cell wall organisation > pectin > homogalacturonan > biosynthesis > methyltransferase (CGR) (3)
